Polyunsaturated fatty acids biosynthesis in Chlamydomonas reinhardtii

Organism: Chlamydomonas reinhardtii. PlantSEED functional roles with their genes and reactions; genes were assigned by protein similarity to curated Arabidopsis enzymes.

Long-chain-fatty-acid--CoA ligase (EC 6.2.1.3)
  genes: Cre03.g182050.t1.2, Cre13.g566650.t1.2, Cre12.g507400.t1.2
  ATP + CoA + octanoate <=> PPi + AMP + Octanoyl-CoA
  ATP + CoA + Decanoate <=> PPi + AMP + Decanoyl-CoA
  ATP + CoA + Linoleate <=> PPi + AMP + Linoleoyl-CoA
  ATP + CoA + Palmitate <=> PPi + AMP + Palmitoyl-CoA
  ATP + CoA + Myristic acid <=> PPi + AMP + Myristoyl-CoA
  ATP + CoA + ocdca <=> PPi + AMP + strcoa
  ATP + CoA + Oleate <=> PPi + AMP + cis-octadec-9-enoyl-coa
  ATP + CoA + Nervonic acid <=> PPi + AMP + Nervonoyl-CoA
  ATP + CoA + Docosanoate <=> PPi + AMP + Behenoyl-CoA
Omega-6 fatty acid desaturase (EC 1.14.19.-)
  genes: Cre13.g590500.t1.1, Cre17.g711150.t1.2
  O2 + Donor-H2 + Oleoyl-groups <=> 2 H2O + Acceptor + Linoleoyl-groups
  1-(9Z-octadecenoyl)-2-(7Z,10Z-hexadecadienoyl)-3-O-beta-D-galactosyl-sn-glycerol <=> 2 H+ + 1-(9Z,12Z-octadecadienoyl)-2-(7Z,10Z-hexadecadienoyl)-3-O-beta-D-galactosyl-sn-glycerol
  1-(9Z,12Z,15Z-octadecatrienoyl)-2-(7Z-hexadecenoyl)-3-O-beta-D-galactosyl-sn-glycerol <=> 2 H+ + 1-(9Z,12Z,15Z-octadecatrienoyl)-2-(7Z,10Z-hexadecadienoyl)-3-O-beta-D-galactosyl-sn-glycerol
  1-(9Z-octadecenoyl)-2-(7Z,10Z,13Z-hexadecatrienoyl)-3-O-beta-D-galactosyl-sn-glycerol <=> 2 H+ + 1-(9Z,12Z-octadecadienoyl)-2-(7Z,10Z,13Z-hexadecatrienoyl)-3-O-beta-D-galactosyl-sn-glycerol
  1-18:1-2-16:0-digalactosyldiacylglycerol <=> 2 H+ + 1-18:2-2-16:0-digalactosyldiacylglycerol
  1-(9Z-octadecenoyl)-2-(7Z-hexadecenoyl)-3-O-beta-D-galactosyl-sn-glycerol, <=> 2 H+ + 1-(9Z,12Z-octadecadienoyl)-2-(7Z-hexadecenoyl)-3-O-beta-D-galactosyl-sn-glycerol
  1-(9Z-octadecenoyl)-2-(7Z-hexadecenoyl)-3-O-beta-D-galactosyl-sn-glycerol, <=> 2 H+ + 1-(9Z-octadecenoyl)-2-(7Z,10Z-hexadecadienoyl)-3-O-beta-D-galactosyl-sn-glycerol
  1-(9Z-octadecenoyl)-2-(3E-hexadecenoyl)-sn-glycero-3-phospho-(1'-sn-glycerol) <=> 2 H+ + 1-(9Z,12Z-octadecadienoyl)-2-(3E-hexadecenoyl)-sn-glycero-3-phospho-(1'-sn-glycerol)
  1-(9Z,12Z-octadecadienoyl)-2-(7Z-hexadecenoyl)-3-O-beta-D-galactosyl-sn-glycerol <=> 2 H+ + 1-(9Z,12Z-octadecadienoyl)-2-(7Z,10Z-hexadecadienoyl)-3-O-beta-D-galactosyl-sn-glycerol
  1-(9Z-octadecenoyl)-2-hexadecanoyl-3-O-beta-D-galactosyl-sn-glycerol <=> 2 H+ + 1-(9Z,12Z-octadecadienoyl)-2-hexadecanoyl-3-O-beta-D-galactosyl-sn-glycerol
  1-18:1-2-16:0-phosphatidylglycerol <=> 2 H+ + 1-(9Z,12Z-octadecadienoyl)-2-hexadecanoyl-sn-glycero-3-phospho-(1'-sn-glycerol)

Class: Fatty acids

MetaCyc pathways covered: linoleate biosynthesis I (plants)